UMP biosynthesis via de novo pathway in Microbacterium paludicola

Class: Pyrimidine metabolism. Proteins placed by automatic annotation (unreviewed entries).

Sub-pathway: (S)-dihydroorotate from bicarbonate
Step 1 of 3: carbamoyl-phosphate synthase (glutamine-hydrolyzing) (EC 6.3.5.5); glutaminase (EC 3.5.1.2). Genes: carA (E4U02_03025, A0A4Y9FX19)
  hydrogencarbonate + L-glutamine + 2 ATP + H2O = carbamoyl phosphate + L-glutamate + 2 ADP + phosphate + 2 H(+) [RHEA:18633]
  L-glutamine + H2O = L-glutamate + NH4(+) [RHEA:15889]
Step 1 of 3: carbamoyl-phosphate synthase (glutamine-hydrolyzing) (EC 6.3.5.5); carbamoyl-phosphate synthase (ammonia) (EC 6.3.4.16). Genes: carB (E4U02_03030, A0A4Y9FXY8)
  hydrogencarbonate + L-glutamine + 2 ATP + H2O = carbamoyl phosphate + L-glutamate + 2 ADP + phosphate + 2 H(+) [RHEA:18633]
  hydrogencarbonate + NH4(+) + 2 ATP = carbamoyl phosphate + 2 ADP + phosphate + 2 H(+) [RHEA:18029]
Step 2 of 3: aspartate carbamoyltransferase (EC 2.1.3.2). Genes: pyrB (E4U02_03010, A0A4Y9FYE0)
  carbamoyl phosphate + L-aspartate = N-carbamoyl-L-aspartate + phosphate + H(+) [RHEA:20013]
Step 3 of 3: dihydroorotase (EC 3.5.2.3). Genes: pyrC (E4U02_03015, A0A4Y9FZA1)
  (S)-dihydroorotate + H2O = N-carbamoyl-L-aspartate + H(+) [RHEA:24296]

Sub-pathway: orotate from (S)-dihydroorotate (quinone route)
Step 1 of 1: dihydroorotate dehydrogenase (quinone) (EC 1.3.5.2). Genes: pyrD (E4U02_02735, A0A4Y9FZ32)
  (S)-dihydroorotate + a quinone = orotate + a quinol [RHEA:30187]

Sub-pathway: UMP from orotate
Step 1 of 2: orotate phosphoribosyltransferase (EC 2.4.2.10). Genes: pyrE (E4U02_11580, A0A4Y9FTQ7)
  orotidine 5'-phosphate + diphosphate = orotate + 5-phospho-alpha-D-ribose 1-diphosphate [RHEA:10380]
Step 2 of 2: orotidine-5'-phosphate decarboxylase (EC 4.1.1.23). Genes: pyrF (E4U02_03035, A0A4Y9FX78)
  orotidine 5'-phosphate + H(+) = UMP + CO2 [RHEA:11596]
